Organism: Zea mays
Source: PlantRegMap
Method: promoter scan with the factor's binding motif, no further support

Genes with the motif in their promoter (139):
AC185217.3_FG004, AC186656.4_FG012, AC195794.3_FG002, AC197699.3_FG002, AC199543.4_FG004, AC208201.3_FG003, AC217263.3_FG007, AC218998.2_FG003, AC233916.1_FG002, GRMZM2G003963, GRMZM2G005732, GRMZM2G006071, GRMZM2G011541, GRMZM2G015972, GRMZM2G024374, GRMZM2G024827, GRMZM2G025854, GRMZM2G026015, GRMZM2G026517, GRMZM2G029756, GRMZM2G030444, GRMZM2G033931, GRMZM2G037444, GRMZM2G039864, GRMZM2G042660,
GRMZM2G043501, GRMZM2G046600, GRMZM2G048672, GRMZM2G048801, GRMZM2G049888, GRMZM2G050687, GRMZM2G054050, GRMZM2G057352, GRMZM2G059740, GRMZM2G064584, GRMZM2G065088, GRMZM2G067231, GRMZM2G067265, GRMZM2G068271, GRMZM2G069923, GRMZM2G070494, GRMZM2G075002, GRMZM2G079298, GRMZM2G080542, GRMZM2G083068, GRMZM2G085604, GRMZM2G086590, GRMZM2G088778, GRMZM2G093987, GRMZM2G098015,
GRMZM2G101874, GRMZM2G107473, GRMZM2G110080, GRMZM2G113196, GRMZM2G113229, GRMZM2G117935, GRMZM2G118355, GRMZM2G122563, GRMZM2G123482, GRMZM2G123719, GRMZM2G125020, GRMZM2G134508, GRMZM2G137751, GRMZM2G149639, GRMZM2G151755, GRMZM2G152172, GRMZM2G152689, GRMZM2G153369, GRMZM2G153582, GRMZM2G154178, GRMZM2G156490, GRMZM2G159981, GRMZM2G160966, GRMZM2G161295, GRMZM2G161587,
GRMZM2G162079, GRMZM2G162295, GRMZM2G168378, GRMZM2G172758, GRMZM2G173387, GRMZM2G173684, GRMZM2G177508, GRMZM2G180691, GRMZM2G305640, GRMZM2G307440, GRMZM2G308083, GRMZM2G314656, GRMZM2G327349, GRMZM2G330384, GRMZM2G336875, GRMZM2G343449, GRMZM2G349352, GRMZM2G360234, GRMZM2G366142, GRMZM2G369284, GRMZM2G371462, GRMZM2G374248, GRMZM2G374375, GRMZM2G381071, GRMZM2G383817,
GRMZM2G388608, GRMZM2G390009, GRMZM2G400470, GRMZM2G401934, GRMZM2G403007, GRMZM2G404237, GRMZM2G408294, GRMZM2G423567, GRMZM2G427106, GRMZM2G436382, GRMZM2G441548, GRMZM2G447328, GRMZM2G451806, GRMZM2G455642, GRMZM2G477741, GRMZM2G478212, GRMZM2G485898, GRMZM2G538544, GRMZM2G544775, GRMZM2G702113, GRMZM5G804477, GRMZM5G808447, GRMZM5G815171, GRMZM5G821988, GRMZM5G822833,
GRMZM5G823629, GRMZM5G834759, GRMZM5G836767, GRMZM5G841914, GRMZM5G845472, GRMZM5G861603, GRMZM5G864266, GRMZM5G868423, GRMZM5G869788, GRMZM5G885938, GRMZM5G899582, GRMZM6G617209, mbd113, MIR399b

Regulon: GRMZM2G145444 targets
Family: MYB
